ABC transporters - Croceiramulus getboli
KEGG pathway cget02010
Organism: Croceiramulus getboli (Prokaryotes > Bacteria > Bacteroidota > Croceiramulus)
Derived from the reference map by orthology, which does not show that the pathway is active here.
Only part of this genome's gene assignments is listed here.
Class: Environmental Information Processing > Membrane transport

Interactions and regulation (reference wiring, genes placed by orthology):
  Lipopolysaccharide is linked to lptB (relation type not given).

Genes:
  lptB (P8624_08525): lipopolysaccharide export system ATP-binding protein [K06861; EC 7.5.2.5]
